A KEGG organism pathway
Organism: Microbacterium invictum (Prokaryotes > Bacteria > Actinomycetota > Microbacterium)
Genes are placed on KEGG's reference pathway by orthology. The organism may not use every step.

Reactions
  p-Tolualdehyde => Toluate. p-Tolualdehyde + NADP+ + H2O <=> Toluate + NADPH + H+ (R05289, EC 1.2.1.28). Catalysed by benzaldehyde dehydrogenase (NAD): T9R20_12050.
  2-Methylbenzaldehyde => o-Toluate. 2-Methylbenzaldehyde + NADP+ + H2O <=> o-Toluate + NADPH + H+ (R05663, EC 1.2.1.28). Catalysed by benzaldehyde dehydrogenase (NAD): T9R20_12050.
  3-Methylbenzaldehyde => m-Methylbenzoate. 3-Methylbenzaldehyde + NADP+ + H2O <=> m-Methylbenzoate + NADPH + H+ (R05664, EC 1.2.1.28). Catalysed by benzaldehyde dehydrogenase (NAD): T9R20_12050.
  4-Methylcatechol => 2-Hydroxy-5-methyl-cis,cis-muconic semialdehyde. 4-Methylcatechol + Oxygen <=> 2-Hydroxy-5-methyl-cis,cis-muconic semialdehyde (R05295, EC 1.13.11.2). Catalysed by catechol 2,3-dioxygenase: T9R20_15620; catechol 2,3-dioxygenase: T9R20_16800.
  2,3-Dihydroxytoluene => 2-Hydroxy-6-keto-2,4-heptadienoate. 2,3-Dihydroxytoluene + Oxygen <=> 2-Hydroxy-6-keto-2,4-heptadienoate (R04089, EC 1.13.11.2). Catalysed by catechol 2,3-dioxygenase: T9R20_15620; catechol 2,3-dioxygenase: T9R20_16800.

Name of this pathway: Xylene degradation - Microbacterium invictum
KEGG pathway minv00622
Class: Metabolism > Xenobiotics biodegradation and metabolism
